glutathione-peroxide redox reactions in Fistulifera solaris
Subsystem of phaeogem Fistulifera solaris, a genome-scale metabolic model of Fistulifera solaris. It holds 3 reactions and 15 genes.

reaction | equation | compartment | EC | gene rule | PMID
PHGPX | 2 glutathione + a hydroperoxy-fatty-acyl-[lipid] => glutathione disulfide + a hydroxy-fatty-acyl-[lipid] + H2O | cytosol | - | FisN_15Hh208 and FisN_15Lh208 | -
glutathione reductase (NADPH) | glutathione disulfide + NADPH + H+ => 2 glutathione + NADP+ | cytosol | - | FisN_18Lh158 and FisN_18Hh158 and FisN_22Hh215 and FisN_22Lh215 | -
glutathione peroxidase | 2 glutathione + hydrogen peroxide => glutathione disulfide + 2 H2O | cytosol | - | (FisN_1Hh031 and FisN_1Lh031 and FisN_1Lu035) or (FisN_15Hh208 and FisN_15Lh208) or (FisN_15Lh187 and FisN_15Hh187) or (FisN_29Hh087 and FisN_29Lh087) or (FisN_21Lh239 and FisN_21Hh239) | -